Glycine biosynthesis in Microbacterium radiodurans

Class: Amino-acid biosynthesis. Proteins placed by automatic annotation (unreviewed entries).

Sub-pathway: glycine from L-serine
Step 1 of 1: glycine hydroxymethyltransferase (EC 2.1.2.1). Genes: glyA (F6B42_10835, A0A5J5ISN6)
  (6R)-5,10-methylene-5,6,7,8-tetrahydrofolate + glycine + H2O = (6S)-5,6,7,8-tetrahydrofolate + L-serine [RHEA:15481]
